Histidine metabolism - Streptomyces laculatispora
KEGG pathway slai00340
Organism: Streptomyces laculatispora (Prokaryotes > Bacteria > Actinomycetota > Streptomyces)
Projected from a reference pathway through KEGG orthologs, so not all of it need apply to this organism.
Only part of this genome's gene assignments is listed here.
Class: Metabolism > Amino acid metabolism

## Histidine biosynthesis, PRPP => histidine (module M00026, complete in this genome)
Step 1: 5-Phospho-alpha-D-ribose 1-diphosphate <=> 1-(5-Phospho-D-ribosyl)-ATP. 1-(5-Phospho-D-ribosyl)-ATP + Diphosphate <=> ATP + 5-Phospho-alpha-D-ribose 1-diphosphate (R01071, EC 2.4.2.17). Catalysed by ATP phosphoribosyltransferase: hisG (P8A22_32865).
Step 2: 1-(5-Phospho-D-ribosyl)-ATP => Phosphoribosyl-AMP. Reaction R04035.
Step 3: Phosphoribosyl-AMP => 5-(5-Phospho-D-ribosylaminoformimino)-1-(5-phosphoribosyl)-imidazole-4-carboxamide. Phosphoribosyl-AMP + H2O <=> 5-(5-Phospho-D-ribosylaminoformimino)-1-(5-phosphoribosyl)-imidazole-4-carboxamide (R04037, EC 3.5.4.19). Catalysed by phosphoribosyl-AMP cyclohydrolase: hisI (P8A22_29070).
Step 4: 5-(5-Phospho-D-ribosylaminoformimino)-1-(5-phosphoribosyl)-imidazole-4-carboxamide <=> N-(5'-Phospho-D-1'-ribulosylformimino)-5-amino-1-(5''-phospho-D-ribosyl)-4-imidazolecarboxamide (R04640, EC 5.3.1.16). Catalysed by phosphoribosyl isomerase A: priA (P8A22_29020).
Step 5: N-(5'-Phospho-D-1'-ribulosylformimino)-5-amino-1-(5''-phospho-D-ribosyl)-4-imidazolecarboxamide => D-erythro-1-(Imidazol-4-yl)glycerol 3-phosphate. N-(5'-Phospho-D-1'-ribulosylformimino)-5-amino-1-(5''-phospho-D-ribosyl)-4-imidazolecarboxamide + L-Glutamine <=> D-erythro-1-(Imidazol-4-yl)glycerol 3-phosphate + 1-(5'-Phosphoribosyl)-5-amino-4-imidazolecarboxamide + L-Glutamate (R04558, EC 4.3.2.10). Catalysed by imidazole glycerol-phosphate synthase subunit HisF: hisF (P8A22_29030); imidazole glycerol-phosphate synthase subunit HisH: hisH (P8A22_29015).
Step 6: D-erythro-1-(Imidazol-4-yl)glycerol 3-phosphate => 3-(Imidazol-4-yl)-2-oxopropyl phosphate. D-erythro-1-(Imidazol-4-yl)glycerol 3-phosphate <=> 3-(Imidazol-4-yl)-2-oxopropyl phosphate + H2O (R03457, EC 4.2.1.19). Catalysed by imidazoleglycerol-phosphate dehydratase: hisB (P8A22_29005).
Step 7: 3-(Imidazol-4-yl)-2-oxopropyl phosphate <=> L-Histidinol phosphate. Reaction R03243.
Step 8: L-Histidinol phosphate => L-Histidinol. L-Histidinol phosphate + H2O <=> L-Histidinol + Orthophosphate (R03013, EC 3.1.3.15). Catalysed by histidinol-phosphatase: hisN (P8A22_12755).
Step 9: L-Histidinol => L-Histidinal. L-Histidinol + NAD+ <=> L-Histidinal + NADH + H+ (R03012, EC 1.1.1.23). Catalysed by histidinol dehydrogenase: hisD (P8A22_28995).
Step 10: L-Histidinal => L-Histidine. L-Histidinal + H2O + NAD+ <=> L-Histidine + NADH + H+ (R01163, EC 1.1.1.23). Catalysed by histidinol dehydrogenase: hisD.

## Ergothioneine biosynthesis, bacteria, histidine => ergothioneine (module M01062, partly present)
Step 1: L-Glutamate + L-Cysteine => gamma-L-Glutamyl-L-cysteine. ATP + L-Glutamate + L-Cysteine <=> ADP + Orthophosphate + gamma-L-Glutamyl-L-cysteine (R00894, EC 6.3.2.2). Catalysed by glutamate---cysteine ligase: egtA (P8A22_02835).
Step 2: New starting compound: L-Histidine => Hercynine. L-Histidine + 3 S-Adenosyl-L-methionine + H+ <=> Hercynine + 3 S-Adenosyl-L-homocysteine (R01169, EC 2.1.1.44). Catalysed by L-histidine Nalpha-methyltransferase: egtD (P8A22_02850).
Step 3: gamma-L-Glutamyl-L-cysteine + Hercynine => gamma-L-Glutamyl-S-(hercyn-2-yl)-L-cysteine S-oxide. Hercynine + gamma-L-Glutamyl-L-cysteine + Oxygen <=> gamma-L-Glutamyl-S-(hercyn-2-yl)-L-cysteine S-oxide + H2O (R11013, EC 1.14.99.50). Catalysed by gamma-glutamyl hercynylcysteine S-oxide synthase: egtB (P8A22_02840).
Step 4: gamma-L-Glutamyl-S-(hercyn-2-yl)-L-cysteine S-oxide => S-(Hercyn-2-yl)-L-cysteine S-oxide. gamma-L-Glutamyl-S-(hercyn-2-yl)-L-cysteine S-oxide + H2O <=> S-(Hercyn-2-yl)-L-cysteine S-oxide + L-Glutamate (R11021, EC 3.5.1.118). Catalysed by gamma-glutamyl hercynylcysteine S-oxide hydrolase: egtC (P8A22_02845).
Step 5: S-(Hercyn-2-yl)-L-cysteine S-oxide => Ergothioneine. Reaction R11023.

## Further reactions
L-Histidine => Urocanate. L-Histidine <=> Urocanate + Ammonia (R01168, EC 4.3.1.3). Catalysed by histidine ammonia-lyase: hutH (P8A22_14245).
4-Imidazolone-5-propanoate => N-Formimino-L-glutamate. 4-Imidazolone-5-propanoate + H2O <=> N-Formimino-L-glutamate (R02288, EC 3.5.2.7). Catalysed by imidazolonepropionase: hutI (P8A22_23860).
N-Methylhistamine => Methylimidazole acetaldehyde. N-Methylhistamine + H2O + Oxygen <=> Methylimidazole acetaldehyde + Ammonia + Hydrogen peroxide (R04674, EC 1.4.3.4). Catalysed by monoamine oxidase: P8A22_27070, P8A22_34745.

## Modules complete in this genome
Histidine biosynthesis, PRPP => histidine (M00026)
